Organism: Defluviitalea raffinosedens. Proteins placed by automatic annotation (unreviewed entries).

Sub-pathway: UMP from uracil
Step 1 of 1: uracil phosphoribosyltransferase (EC 2.4.2.9). Genes: upp (GND95_05680, A0A7C8HIJ2)
  UMP + diphosphate = 5-phospho-alpha-D-ribose 1-diphosphate + uracil [RHEA:13017]

Sub-pathway: UMP from uridine
Step 1 of 1: uridine/cytidine kinase (EC 2.7.1.48). Genes: udk (GND95_00430, A0A7C8HJ99)
  uridine + ATP = UMP + ADP + H(+) [RHEA:16825]
  cytidine + ATP = CMP + ADP + H(+) [RHEA:24674]

Pathway: UMP biosynthesis via salvage pathway (pyrimidine metabolism) in Defluviitalea raffinosedens.
